AGORA2 Bosea thiooxidans DSM 9653: Starch and sucrose metabolism
Organism: Bosea thiooxidans DSM 9653
5 reactions and 5 genes.

1. 1,4-beta-D-Glucan glucohydrolase, reversible (BGLAr), EC 3.2.1.21
   cellobiose + H2O <-> 2 beta D-glucose  (cytosol)
   Genes: B5Y19_RS01480

2. glycogen synthase (ADPGlc) (GLCS1), EC 2.4.1.21
   ADP alpha-D-glucoside(2-) -> ADP + Glycogen + H+  (cytosol)
   Genes: B5Y19_RS21990

3. maltose O-acetyltransferase (MALTATr), EC 2.3.1.79
   Acetyl-CoA + Maltose <-> Acetyl-maltose + CoA  (cytosol)
   Genes: B5Y19_RS18270

4. alpha,alpha-trehalose-phosphate synthase (UDP-forming) (TRE6PS), EC 2.4.1.15
   D-Glucose 6-phosphate + UDPglucose -> H+ + alpha,alpha-Trehalose 6-phosphate + UDP  (cytosol)
   Genes: B5Y19_RS09460

5. trehalose-phosphatase (TRE6PP), EC 3.1.3.12
   H2O + alpha,alpha-Trehalose 6-phosphate -> phosphate + Trehalose  (cytosol)
   Genes: B5Y19_RS09465

Genes: B5Y19_RS01480, B5Y19_RS21990, B5Y19_RS18270, B5Y19_RS09465, B5Y19_RS09460